1776387.3 (emmamglass/ProbioticsAndWomensHealth): Fatty acid biosynthesis
Organism: Peptoniphilus raoultii
36 reactions and 17 genes.
The model file names no subsystems; reactions are grouped by the subsystem or pathway that their identifiers have in BiGG, VMH, KEGG or MetaCyc, so a group may be only a fragment of its pathway.
Gene identifiers with a prefix, such as eel:EUBELI_01722, appear to be sequence matches in KEGG and can belong to other species.

1. 2enoyl-acp reductase (c4:0) (rxn31253_c), EC 1.3.1.9, 2.3.1.86
   Butyryl-ACP + NAD <-> But-2-enoyl-[acyl-carrier protein] + NADH + 2 H+  (cytosol)
   Genes: eel:EUBELI_01722 or tsg:HLK68_06480

2. Crotonoyl-[Acyl-Carrier-Protein] Hydratase (rxn31321_c), EC 4.2.1.58
   (R)-3-Hydroxybutanoyl-[acyl-carrier protein] <-> H2O + But-2-enoyl-[acyl-carrier protein]  (cytosol)
   Genes: ova:OBV_37320 or ote:Oter_4016

3. C-acyltransferase(decarboxylating, oxoacyl- and enoyl-reducing) (rxn31275_c), EC 1.3.1.9, 2.3.1.86
   Myristoyl-ACP + NAD <-> (2E)-Tetradecenoyl-[acp] + NADH + 2 H+  (cytosol)
   Genes: eel:EUBELI_01722 or tsg:HLK68_06480

4. Fatty-Acid Synthase (rxn31326_c), EC 2.3.1.85, 2.3.1.86, 4.2.1.59
   HMA <-> H2O + (2E)-Tetradecenoyl-[acp]  (cytosol)
   Genes: ova:OBV_37320 or ote:Oter_4016

5. Trans Dodec-2-Enoyl-[Acp] Reductase (rxn25749_c), EC 1.3.1.9, 2.3.1.86
   Dodecanoyl-ACP + NAD <-> (2E)-Dodecenoyl-[acp] + NADH + 2 H+  (cytosol)
   Genes: eel:EUBELI_01722 or tsg:HLK68_06480

6. Fatty-Acid Synthase (rxn31325_c), EC 2.3.1.85, 2.3.1.86, 4.2.1.58
   D-3-Hydroxydodecanoyl-[acp] <-> H2O + (2E)-Dodecenoyl-[acp]  (cytosol)
   Genes: ova:OBV_37320 or ote:Oter_4016

7. 2enoyl-acp reductase (c16:0) (rxn31277_c), EC 1.3.1.9, 2.3.1.86
   hexadecanoyl-acp + NAD <-> (2E)-Hexadecenoyl-[acp] + NADH + H+  (cytosol)
   Genes: eel:EUBELI_01722 or tsg:HLK68_06480

8. Fatty-Acid Synthase (rxn31327_c), EC 2.3.1.85, 2.3.1.86, 4.2.1.61
   2 H+ + R-3-hydroxypalmitoyl-acyl-carrierprotein- <-> H2O + (2E)-Hexadecenoyl-[acp]  (cytosol)
   Genes: ova:OBV_37320 or ote:Oter_4016

9. Trans Oct-2-Enoyl-[Acp] Reductase (rxn25746_c), EC 1.3.1.9, 2.3.1.86
   Octanoyl-ACP + NAD <-> (2E)-Octenoyl-[acp] + NADH + H+  (cytosol)
   Genes: eel:EUBELI_01722 or tsg:HLK68_06480

10. Fatty-Acid Synthase (rxn31323_c), EC 2.3.1.85, 2.3.1.86, 4.2.1.58
   (R)-3-Hydroxyoctanoyl-[acyl-carrier protein] <-> H2O + (2E)-Octenoyl-[acp]  (cytosol)
   Genes: ova:OBV_37320 or ote:Oter_4016

11. 2enoyl-acp reductase (c10:0) (rxn31272_c), EC 1.3.1.9, 2.3.1.86
   Decanoyl-ACP + NAD <-> (2E)-Decenoyl-[acp] + NADH + 2 H+  (cytosol)
   Genes: eel:EUBELI_01722 or tsg:HLK68_06480

12. Fatty-Acid Synthase (rxn31324_c), EC 2.3.1.85, 2.3.1.86, 4.2.1.58
   (R)-3-Hydroxydecanoyl-[acyl-carrier protein] <-> H2O + H+ + (2E)-Decenoyl-[acp]  (cytosol)
   Genes: ova:OBV_37320 or ote:Oter_4016

13. Trans Hex-2-Enoyl-[Acp]-Reductase (rxn25745_c), EC 1.3.1.9, 2.3.1.86
   Hexanoyl-ACP + NAD <-> (2E)-Hexenoyl-[acp] + NADH + H+  (cytosol)
   Genes: eel:EUBELI_01722 or tsg:HLK68_06480

14. Fatty-Acid Synthase (rxn31322_c), EC 2.3.1.85, 2.3.1.86, 4.2.1.58
   D-3-Hydroxyhexanoyl-[acp] <-> H2O + (2E)-Hexenoyl-[acp]  (cytosol)
   Genes: ova:OBV_37320 or ote:Oter_4016

15. Fatty-Acyl-Acp Hydrolase (N-C8:0) (rxn34727_c), EC 3.1.2.-, 3.1.2.14
   H2O + Octanoyl-ACP <-> octanoate + H+ + ACP  (cytosol)
   Genes: phar:NCTC13077_00989

16. Fatty-Acyl-Acp Hydrolase (N-C10:0) (rxn34719_c), EC 3.1.2.-, 3.1.2.14
   H2O + Decanoyl-ACP <-> Decanoate + H+ + ACP  (cytosol)
   Genes: phar:NCTC13077_00989

17. 3.1.2.21-RXN (rxn37968_c), EC 3.1.2.14
   H2O + Dodecanoyl-ACP <-> ddca + H+ + ACP  (cytosol)
   Genes: phar:NCTC13077_00989

18. 3-oxo-hexanoyl-[acyl-carrier protein] synthase (rxn38482_c), EC 2.3.1.179, 2.3.1.180, 2.3.1.41
   Malonyl-acyl-carrierprotein- + Butyryl-ACP <-> 3-Oxohexanoyl-[acp] + CO2 + ACP  (cytosol)
   Genes: ped:ING2D1G_1337

19. 3-Hydroxyhexanoyl-[Acyl-Carrier Protein] Reductase (rxn38484_c), EC 1.1.1.100, 2.3.1.85, 2.3.1.86
   D-3-Hydroxyhexanoyl-[acp] + NADP <-> NADPH + 3-Oxohexanoyl-[acp]  (cytosol)
   Genes: ctc:CTC_00130 or cbb:CLD_0886 or ped:ING2D1G_0430 or pmic:NW74_07035

20. 3-oxoacyl-[acyl-carrier-protein] synthase (rxn31276_c), EC 2.3.1.179, 2.3.1.180, 2.3.1.41
   Myristoyl-ACP + Malonyl-acyl-carrierprotein- <-> 3-oxohexadecanoyl-acp + CO2 + ACP  (cytosol)
   Genes: ped:ING2D1G_1337

21. (3R)-3-Hydroxypalmitoyl-[acyl-carrier-protein]:NADP+ oxidoreductase (rxn31257_c), EC 1.1.1.100, 2.3.1.85, 2.3.1.86
   R-3-hydroxypalmitoyl-acyl-carrierprotein- + NADP + 2 H+ <-> NADPH + 3-oxohexadecanoyl-acp  (cytosol)
   Genes: ctc:CTC_00130 or cbb:CLD_0886 or ped:ING2D1G_0430 or pmic:NW74_07035

22. 3-oxo-decanoyl-[acyl-carrier protein] synthase (rxn38486_c), EC 2.3.1.179, 2.3.1.180, 2.3.1.41
   Octanoyl-ACP + Malonyl-acyl-carrierprotein- <-> 3-oxodecanoyl-acp + CO2 + ACP  (cytosol)
   Genes: ped:ING2D1G_1337

23. (3R)-3-Hydroxydecanoyl-[acyl-carrier-protein]:NADP+ oxidoreductase (rxn31255_c), EC 1.1.1.100, 2.3.1.85, 2.3.1.86
   (R)-3-Hydroxydecanoyl-[acyl-carrier protein] + NADP <-> NADPH + H+ + 3-oxodecanoyl-acp  (cytosol)
   Genes: ctc:CTC_00130 or cbb:CLD_0886 or ped:ING2D1G_0430 or pmic:NW74_07035

24. Beta-Ketoacyl-Acp Synthetase (rxn38490_c), EC 2.3.1.179, 2.3.1.180, 2.3.1.41
   Dodecanoyl-ACP + Malonyl-acyl-carrierprotein- <-> 3-oxotetradecanoyl-acp + CO2 + ACP  (cytosol)
   Genes: ped:ING2D1G_1337

25. 3-Oxo-Meristoyl-[Acyl-Carrier Protein] Reductase (rxn38492_c), EC 1.1.1.100, 2.3.1.85, 2.3.1.86
   HMA + NADP <-> NADPH + 3-oxotetradecanoyl-acp  (cytosol)
   Genes: ctc:CTC_00130 or cbb:CLD_0886 or ped:ING2D1G_0430 or pmic:NW74_07035

26. 3-oxo-octanoyl-[acyl-carrier protein] synthase (rxn38485_c), EC 2.3.1.179, 2.3.1.180, 2.3.1.41
   H+ + Hexanoyl-ACP + Malonyl-acyl-carrierprotein- <-> 3-oxooctanoyl-acp + CO2 + ACP  (cytosol)
   Genes: ped:ING2D1G_1337

27. (3R)-3-Hydroxyoctanoyl-[acyl-carrier-protein]:NADP+ oxidoreductase (rxn31256_c), EC 1.1.1.100, 2.3.1.85, 2.3.1.86
   (R)-3-Hydroxyoctanoyl-[acyl-carrier protein] + NADP <-> NADPH + H+ + 3-oxooctanoyl-acp  (cytosol)
   Genes: ctc:CTC_00130 or cbb:CLD_0886 or ped:ING2D1G_0430 or pmic:NW74_07035

28. Acetoacetyl-[Acyl-Carrier Protein] Synthase (rxn37965_c), EC 2.3.1.179, 2.3.1.180, 2.3.1.41
   Acetyl-ACP + Malonyl-acyl-carrierprotein- <-> Acetoacetyl-ACP + CO2 + ACP  (cytosol)
   Genes: ped:ING2D1G_1337

29. (3R)-3-Hydroxybutanoyl-[acyl-carrier protein]:NADP+ oxidoreductase (rxn31254_c), EC 1.1.1.100, 2.3.1.85, 2.3.1.86
   (R)-3-Hydroxybutanoyl-[acyl-carrier protein] + NADP <-> NADPH + Acetoacetyl-ACP  (cytosol)
   Genes: ctc:CTC_00130 or cbb:CLD_0886 or ped:ING2D1G_0430 or pmic:NW74_07035

30. 3-oxo-dodecanoyl-[acyl-carrier protein] synthase (rxn38487_c), EC 2.3.1.179, 2.3.1.180, 2.3.1.41
   Decanoyl-ACP + Malonyl-acyl-carrierprotein- <-> 3-oxododecanoyl-acp + CO2 + ACP  (cytosol)
   Genes: ped:ING2D1G_1337

31. 3-Oxo-Dodecanoyl-[Acyl-Carrier Protein] Reductase (rxn38489_c), EC 1.1.1.100, 2.3.1.85, 2.3.1.86
   D-3-Hydroxydodecanoyl-[acp] + NADP <-> NADPH + 3-oxododecanoyl-acp  (cytosol)
   Genes: ctc:CTC_00130 or cbb:CLD_0886 or ped:ING2D1G_0430 or pmic:NW74_07035

32. 3-Oxoacyl-[Acyl-Carrier-Protein] Synthase Homolog (rxn30096_c), EC 2.3.1.-, 2.3.1.179, 2.3.1.41
   H+ + hexadecanoyl-acp + Malonyl-acyl-carrierprotein- <-> 3-Oxostearoyl-[acp] + CO2 + ACP  (cytosol)
   Genes: ped:ING2D1G_1337

33. FabD (rxn30156_c), EC 2.3.1.39, 2.3.1.85, 2.3.1.86
   H+ + Malonyl-CoA + ACP <-> CoA + Malonyl-acyl-carrierprotein-  (cytosol)
   Genes: faa:HMPREF0389_00931

34. Oleoyl-[acyl-carrier-protein] hydrolase (rxn06033_c), EC 2.3.1.85, 3.1.2.14
   H2O + hexadecanoyl-acp <-> Palmitate + ACP  (cytosol)

35. Acyl-Coenzyme A Ligase (rxn37337_c), EC 6.2.1.3
   Palmitate + ATP + CoA -> Palmitoyl-CoA + PPi + AMP + H+  (cytosol)
   Genes: ful:C4N20_00865

36. ACCOACr (rxn38011_c), EC 6.4.1.2
   ATP + Acetyl-CoA + H2CO3 -> ADP + Phosphate + H+ + Malonyl-CoA  (cytosol)
   Genes: tsg:HLK68_06460 or pmic:NW74_06750 or mhad:B586_08600 or fpla:A4U99_11850 or ped:ING2D1G_1347